16bestgem Scytosiphon promiscuus MALE: 3-phosphoinositide degradation
Organism: Scytosiphon promiscuus
6 reactions and 32 genes.

- 1-phosphatidyl-1D-myo-inositol 3,4,5-trisphosphate + H2O -> a 1-phosphatidyl-1D-myo-inositol 4,5-bisphosphate + phosphate in the cytosol. 1-phosphatidyl-1D-myo-inositol-3,4,5-trisphosphate 3-phosphohydrolase, encoded by (S_promiscuus_M_contig32_10350_1 and S_promiscuus_M_contig32_10349_1) or (S_promiscuus_M_contig31_10078_1) or (S_promiscuus_M_contig32_10349_1) or (S_promiscuus_M_contig32_10350_1).
- a 1-phosphatidyl-1D-myo-inositol 4,5-bisphosphate + H2O -> a 1-phosphatidyl-1D-myo-inositol 4-phosphate + phosphate in the cytosol. IP3 phosphatase, encoded by (S_promiscuus_M_contig14_3095_1 and S_promiscuus_M_contig10_1294_1) or (S_promiscuus_M_contig13_2258_1) or (S_promiscuus_M_contig15_3164_1) or (S_promiscuus_M_contig16_3416_1) or (S_promiscuus_M_contig10_1183_1) or (S_promiscuus_M_contig29_8481_1) or (S_promiscuus_M_contig22_6418_1) or (S_promiscuus_M_contig2_4907_1) or (S_promiscuus_M_contig15_3164_1 and S_promiscuus_M_contig16_3416_1) or (S_promiscuus_M_contig29_8481_1 and S_promiscuus_M_contig13_2258_1) or (S_promiscuus_M_contig23_6633_1) or (S_promiscuus_M_contig43_13345_1) or (S_promiscuus_M_contig23_6631_1) or (S_promiscuus_M_contig13_2305_1) or (S_promiscuus_M_contig25_7225_1).
- 1-phosphatidyl-1D-myo-inositol 3,4,5-trisphosphate + H2O -> a 1-phosphatidyl-1D-myo-inositol 3,4-bisphosphate + phosphate in the cytosol. phosphatidylinositol-3,4,5-trisphosphate 5-phosphatase, encoded by (S_promiscuus_M_contig13_2258_1) or (S_promiscuus_M_contig32_10349_1) or (S_promiscuus_M_contig29_8481_1 and S_promiscuus_M_contig13_2258_1) or (S_promiscuus_M_contig32_10350_1 and S_promiscuus_M_contig32_10349_1) or (S_promiscuus_M_contig14_3095_1 and S_promiscuus_M_contig10_1294_1) or (S_promiscuus_M_contig23_6633_1).
- a 1-phosphatidyl-1D-myo-inositol 3,4-bisphosphate + H2O -> a 1-phosphatidyl-1D-myo-inositol 3-phosphate + phosphate in the cytosol. 1-phosphatidyl-1D-myo-inositol-3,4-bisphosphate 4-phosphohydrolase, encoded by S_promiscuus_M_contig38_11591_1.
- a 1-phosphatidyl-1D-myo-inositol 3-phosphate + H2O -> a 1-phosphatidyl-1D-myo-inositol + phosphate in the cytosol. 1-phosphatidyl-1D-myo-inositol-3-phosphate 3-phosphohydrolase, encoded by (S_promiscuus_M_contig20_5881_1) or (S_promiscuus_M_contig8_18416_1) or (S_promiscuus_M_contig56_15696_1) or (S_promiscuus_M_contig8_18206_1) or (S_promiscuus_M_contig22_6418_1) or (S_promiscuus_M_contig56_15688_1) or (S_promiscuus_M_contig6_16214_1) or (S_promiscuus_M_contig14_3071_1) or (S_promiscuus_M_contig58_15813_1) or (S_promiscuus_M_contig14_3019_1) or (S_promiscuus_M_contig56_15691_1) or (S_promiscuus_M_contig27_7902_1) or (S_promiscuus_M_contig14_3095_1 and S_promiscuus_M_contig10_1294_1) or (S_promiscuus_M_contig46_13843_1) or (S_promiscuus_M_contig1_576_1) or (S_promiscuus_M_contig50_15026_1).
- a 1-phosphatidyl-1D-myo-inositol 3,4-bisphosphate + H2O -> a 1-phosphatidyl-1D-myo-inositol 4-phosphate + phosphate in the cytosol. RXN-10947, encoded by (S_promiscuus_M_contig32_10350_1) or (S_promiscuus_M_contig32_10349_1) or (S_promiscuus_M_contig31_10078_1) or (S_promiscuus_M_contig32_10350_1 and S_promiscuus_M_contig32_10349_1).

Genes: S_promiscuus_M_contig38_11591_1, S_promiscuus_M_contig32_10350_1, S_promiscuus_M_contig32_10349_1, S_promiscuus_M_contig31_10078_1, S_promiscuus_M_contig20_5881_1, S_promiscuus_M_contig8_18416_1, S_promiscuus_M_contig56_15696_1, S_promiscuus_M_contig8_18206_1, S_promiscuus_M_contig22_6418_1, S_promiscuus_M_contig56_15688_1, S_promiscuus_M_contig6_16214_1, S_promiscuus_M_contig14_3071_1, S_promiscuus_M_contig58_15813_1, S_promiscuus_M_contig14_3019_1, S_promiscuus_M_contig56_15691_1, S_promiscuus_M_contig27_7902_1, S_promiscuus_M_contig14_3095_1, S_promiscuus_M_contig10_1294_1, S_promiscuus_M_contig46_13843_1, S_promiscuus_M_contig1_576_1, S_promiscuus_M_contig50_15026_1, S_promiscuus_M_contig13_2258_1, S_promiscuus_M_contig15_3164_1, S_promiscuus_M_contig16_3416_1, S_promiscuus_M_contig10_1183_1, S_promiscuus_M_contig29_8481_1, S_promiscuus_M_contig2_4907_1, S_promiscuus_M_contig23_6633_1, S_promiscuus_M_contig43_13345_1, S_promiscuus_M_contig23_6631_1, S_promiscuus_M_contig13_2305_1, S_promiscuus_M_contig25_7225_1